Purine and Pyrimidine Biosynthesis in Kitasatospora setae KM 6054
Subsystem of EMBL GEMs Kitasatospora setae KM 6054, a genome-scale metabolic model of Kitasatospora setae KM 6054. It holds 20 reactions and 26 genes.
The model file names no subsystems; reactions are grouped by the subsystem or pathway that their identifiers have in BiGG, VMH, KEGG or MetaCyc, so a group may be only a fragment of its pathway.

- L-Aspartate + GTP + IMP → N6-(1,2-Dicarboxyethyl)-AMP + GDP + 2 H+ + Phosphate in the cytosol. Adenylosuccinate synthase (EC 6.3.4.4), encoded by WP_014137246.1.
- N6-(1,2-Dicarboxyethyl)-AMP ⇌ AMP + Fumarate in the cytosol. Adenylsuccinate lyase (EC 4.3.2.2), encoded by WP_014139861.1.
- (S)-2-[5-Amino-1-(5-phospho-D-ribosyl)imidazole-4-carboxamido]succinate ⇌ 5-Amino-1-(5-Phospho-D-ribosyl)imidazole-4-carboxamide + Fumarate in the cytosol. Adenylosuccinate lyase (EC 4.3.2.2), encoded by WP_014139861.1.
- 10-Formyltetrahydrofolate + 5-Amino-1-(5-Phospho-D-ribosyl)imidazole-4-carboxamide ⇌ 5-Formamido-1-(5-phospho-D-ribosyl)imidazole-4-carboxamide + 5,6,7,8-Tetrahydrofolate in the cytosol. Phosphoribosylaminoimidazolecarboxamide formyltransferase (EC 2.1.2.3), encoded by WP_014136182.1.
- H2O + IMP ⇌ 5-Formamido-1-(5-phospho-D-ribosyl)imidazole-4-carboxamide in the cytosol. IMP cyclohydrolase (EC 3.5.4.10), encoded by WP_014136182.1.
- 10-Formyltetrahydrofolate + N1-(5-Phospho-D-ribosyl)glycinamide ⇌ N2-Formyl-N1-(5-phospho-D-ribosyl)glycinamide + H+ + 5,6,7,8-Tetrahydrofolate in the cytosol. Phosphoribosylglycinamide formyltransferase (EC 2.1.2.2), encoded by WP_014134252.1 or WP_033258501.1.
- ATP + N2-Formyl-N1-(5-phospho-D-ribosyl)glycinamide + L-Glutamine + H2O → ADP + 2-(Formamido)-N1-(5-phospho-D-ribosyl)acetamidine + L-Glutamate + H+ + Phosphate in the cytosol. Phosphoribosylformylglycinamidine synthase (EC 6.3.5.3), encoded by WP_014136946.1 and WP_014136947.1.
- ATP + 2-(Formamido)-N1-(5-phospho-D-ribosyl)acetamidine → ADP + 5-amino-1-(5-phospho-D-ribosyl)imidazole + 2 H+ + Phosphate in the cytosol. Phosphoribosylaminoimidazole synthase (EC 6.3.3.1), encoded by WP_014137249.1.
- L-Aspartate + Carbamoyl phosphate → N-Carbamoyl-L-aspartate + H+ + Phosphate in the cytosol. Aspartate carbamoyltransferase (EC 2.1.3.2), encoded by WP_014137157.1.
- (S)-Dihydroorotate + H2O ⇌ N-Carbamoyl-L-aspartate + H+ in the cytosol. Dihydroorotase (EC 3.5.2.3), encoded by WP_014134539.1 or WP_014139546.1.
- ATP + L-Glutamine + H2O + UTP → ADP + CTP + L-Glutamate + 2 H+ + Phosphate in the cytosol. CTP synthase (glutamine) (EC 6.3.4.2), encoded by WP_014134470.1 or WP_033259927.1.
- (S)-Dihydroorotate + Ubiquinone-8 → Orotate + Ubiquinol-8 in the cytosol. Dihydoorotic acid dehydrogenase (quinone8), encoded by WP_014134535.1.
- Orotidine 5'-phosphate + Diphosphate ⇌ Orotate + 5-Phospho-alpha-D-ribose 1-diphosphate in the cytosol. Orotate phosphoribosyltransferase (EC 2.4.2.10), encoded by WP_014136939.1.
- L-Glutamine + H2O + 5-Phospho-alpha-D-ribose 1-diphosphate → L-Glutamate + Diphosphate + 5-Phospho-beta-D-ribosylamine in the cytosol. Glutamine phosphoribosyldiphosphate amidotransferase (EC 2.4.2.14), encoded by WP_014135207.1 or WP_014137248.1.
- ATP + Glycine + 5-Phospho-beta-D-ribosylamine ⇌ ADP + N1-(5-Phospho-D-ribosyl)glycinamide + H+ + Phosphate in the cytosol. Phosphoribosylglycinamide synthase (EC 6.3.4.13), encoded by WP_014136028.1 or WP_014136957.1.
- (S)-Dihydroorotate + Menaquinone 8 → Menaquinol 8 + Orotate in the cytosol. Dihydroorotic acid (menaquinone-8), encoded by WP_014134535.1.
- H2O + IMP + Nicotinamide adenine dinucleotide → H+ + Nicotinamide adenine dinucleotide - reduced + Xanthosine 5'-phosphate in the cytosol. IMP dehydrogenase (EC 1.1.1.205), encoded by WP_014133521.1 or WP_014136225.1 or (WP_014134490.1 and WP_014136225.1 and WP_014136226.1).
- ATP + L-Glutamine + H2O + Xanthosine 5'-phosphate → AMP + L-Glutamate + GMP + 2 H+ + Diphosphate in the cytosol. GMP synthase (EC 6.3.5.2), encoded by WP_014136218.1.
- H+ + Orotidine 5'-phosphate → CO2 + UMP in the cytosol. Orotidine-5'-phosphate decarboxylase (EC 4.1.1.23), encoded by WP_014134534.1.
- 5-amino-1-(5-phospho-D-ribosyl)imidazole-4-carboxylate + L-Aspartate + ATP → (S)-2-[5-Amino-1-(5-phospho-D-ribosyl)imidazole-4-carboxamido]succinate + ADP + H+ + Phosphate in the cytosol. Phosphoribosylaminoimidazolesuccinocarboxamide synthase (EC 6.3.2.6), encoded by WP_014136954.1.

Genes: WP_014139861.1, WP_014137246.1, WP_014136182.1, WP_014137157.1, WP_014134470.1, WP_033259927.1, WP_014134535.1, WP_014134539.1, WP_014139546.1, WP_014134252.1, WP_033258501.1, WP_014135207.1, WP_014137248.1, WP_014136218.1, WP_014133521.1, WP_014136225.1, WP_014134490.1, WP_014136226.1, WP_014134534.1, WP_014136939.1, WP_014136028.1, WP_014136957.1, WP_014137249.1, WP_014136954.1, WP_014136946.1, WP_014136947.1